Organism: Rhamnella rubrinervis. Proteins placed by automatic annotation (unreviewed entries).

Sub-pathway: L-leucine from 3-methyl-2-oxobutanoate
Step 3 of 4: 3-isopropylmalate dehydrogenase (EC 1.1.1.85). Genes: FNV43_RR07020 (A0A8K0HE18)
  (2R,3S)-3-isopropylmalate + NAD(+) = 4-methyl-2-oxopentanoate + CO2 + NADH [RHEA:32271]

Not placed at a step:
Other members. Genes: FNV43_RR06078 (A0A8K0HDU2), FNV43_RR06077 (A0A8K0HDW1)

Pathway: L-leucine biosynthesis (amino-acid biosynthesis) in Rhamnella rubrinervis.
